A KEGG organism pathway
Organism: Spodoptera litura (tobacco cutworm) (Eukaryotes > Animals > Insects > Lepidoptera)
Projected from a reference pathway through KEGG orthologs, so not all of it need apply to this organism.

[Reaction sequence 1]
(1) (Glc)3 (GlcNAc)2 (Man)9 (Asn)1 => (Glc)2 (GlcNAc)2 (Man)9 (Asn)1. H2O + G00009 <=> beta-D-Glucose + G00171 (R05979, EC 3.2.1.106). Catalysed by mannosyl-oligosaccharide glucosidase: GCS1 (111351216).
(2) (Glc)2 (GlcNAc)2 (Man)9 (Asn)1 => (Glc)1 (GlcNAc)2 (Man)9 (Asn)1. H2O + G00171 <=> D-Glucose + G00010 (R05980, EC 3.2.1.207). Catalysed by mannosyl-oligosaccharide alpha-1,3-glucosidase: GCS2alpha (111358145), 111364616.
(3) (Glc)1 (GlcNAc)2 (Man)9 (Asn)1 => (GlcNAc)2 (Man)9 (Asn)1. H2O + G00010 <=> D-Glucose + G00011 (R05981, EC 3.2.1.207). Catalysed by mannosyl-oligosaccharide alpha-1,3-glucosidase: GCS2alpha, 111364616.
(4) (GlcNAc)2 (Man)9 (Asn)1 => (GlcNAc)2 (Man)8 (Asn)1. H2O + G00011 <=> D-Mannose + G10694 (R06722, EC 3.2.1.209). Catalysed by endoplasmic reticulum Man9GlcNAc2 1,2-alpha-mannosidase: alpha-Man-Ib (111360532).
(5) (GlcNAc)2 (Man)8 (Asn)1 => (GlcNAc)2 (Man)5 (Asn)1. G10694 + 3 H2O <=> G00012 + 3 D-Mannose (R12479, EC 3.2.1.113). Catalysed by mannosyl-oligosaccharide alpha-1,2-mannosidase: 111355396.

[Reaction sequence 2]
(1) Dolichyl phosphate => N-Acetyl-D-glucosaminyldiphosphodolichol. UDP-N-acetyl-alpha-D-glucosamine + Dolichyl phosphate <=> UMP + N-Acetyl-D-glucosaminyldiphosphodolichol (R05969, EC 2.7.8.15). Catalysed by UDP-N-acetylglucosamine--dolichyl-phosphate N-acetylglucosaminephosphotransferase: Alg7 (111348581).
(2) N-Acetyl-D-glucosaminyldiphosphodolichol => N,N'-Chitobiosyldiphosphodolichol. UDP-N-acetyl-D-glucosamine + N-Acetyl-D-glucosaminyldiphosphodolichol <=> UDP + N,N'-Chitobiosyldiphosphodolichol (R05970, EC 2.4.1.141). Catalysed by beta-1,4-N-acetylglucosaminyltransferase: Alg14 (111359420).
(3) N,N'-Chitobiosyldiphosphodolichol => (GlcNAc)2 (Man)1 (PP-Dol)1. GDP-D-mannose + N,N'-Chitobiosyldiphosphodolichol <=> GDP + G00003 (R05972, EC 2.4.1.142). Catalysed by beta-1,4-mannosyltransferase: Alg1 (111358746).
(4) (GlcNAc)2 (Man)1 (PP-Dol)1 => (GlcNAc)2 (Man)2 (PP-Dol)1. GDP-D-mannose + G00003 <=> GDP + G00004 (R05973, EC 2.4.1.132). Catalysed by alpha-1,3/alpha-1,6-mannosyltransferase: Alg2 (111362062).
(5) (GlcNAc)2 (Man)2 (PP-Dol)1 => (GlcNAc)2 (Man)3 (PP-Dol)1. GDP-D-mannose + G00004 <=> GDP + G00005 (R06238, EC 2.4.1.257). Catalysed by alpha-1,3/alpha-1,6-mannosyltransferase: Alg2.
(6) (GlcNAc)2 (Man)3 (PP-Dol)1 => (GlcNAc)2 (Man)4 (PP-Dol)1. G00005 + GDP-D-mannose <=> G10526 + GDP (R06127, EC 2.4.1.131). Catalysed by alpha-1,2-mannosyltransferase: Alg11 (111354447).
(7) (GlcNAc)2 (Man)4 (PP-Dol)1 => (GlcNAc)2 (Man)5 (PP-Dol)1. G10526 + GDP-D-mannose <=> G00006 + GDP (R06128, EC 2.4.1.131). Catalysed by alpha-1,2-mannosyltransferase: Alg11.
(8) (GlcNAc)2 (Man)5 (PP-Dol)1 => (GlcNAc)2 (Man)6 (PP-Dol)1. Dolichyl phosphate D-mannose + G00006 <=> Dolichyl phosphate + G10595 (R06258, EC 2.4.1.258). Catalysed by alpha-1,3-mannosyltransferase: Alg3 (111353507).
(9) (GlcNAc)2 (Man)6 (PP-Dol)1 => (GlcNAc)2 (Man)7 (PP-Dol)1. Dolichyl phosphate D-mannose + G10595 <=> Dolichyl phosphate + G10596 (R06259, EC 2.4.1.259). Catalysed by alpha-1,2-mannosyltransferase: Alg9 (111357727).
(10) (GlcNAc)2 (Man)7 (PP-Dol)1 => (GlcNAc)2 (Man)8 (PP-Dol)1. Dolichyl phosphate D-mannose + G10596 <=> Dolichyl phosphate + G10597 (R06260, EC 2.4.1.260). Catalysed by alpha-1,6-mannosyltransferase: Alg12 (111350370).
(11) (GlcNAc)2 (Man)8 (PP-Dol)1 => (GlcNAc)2 (Man)9 (PP-Dol)1. Dolichyl phosphate D-mannose + G10597 <=> Dolichyl phosphate + G00007 (R06261, EC 2.4.1.261). Catalysed by alpha-1,2-mannosyltransferase: Alg9.
(12) From the substrate of step 1: Dolichyl phosphate => Dolichyl beta-D-glucosyl phosphate. UDP-glucose + Dolichyl phosphate <=> UDP + Dolichyl beta-D-glucosyl phosphate (R01005, EC 2.4.1.117). Catalysed by dolichyl-phosphate beta-glucosyltransferase: wol (111358697).
(13) Dolichyl beta-D-glucosyl phosphate + (GlcNAc)2 (Man)9 (PP-Dol)1 => (Glc)1 (GlcNAc)2 (Man)9 (PP-Dol)1. Dolichyl D-glucosyl phosphate + G00007 <=> Dolichyl phosphate + G10598 (R06262, EC 2.4.1.267). Catalysed by alpha-1,3-glucosyltransferase: gny (111360009).
(14) (Glc)1 (GlcNAc)2 (Man)9 (PP-Dol)1 => (Glc)2 (GlcNAc)2 (Man)9 (PP-Dol)1. Dolichyl D-glucosyl phosphate + G10598 <=> Dolichyl phosphate + G10599 (R06263, EC 2.4.1.265). Catalysed by alpha-1,3-glucosyltransferase: xit (111358553).
(15) (Glc)2 (GlcNAc)2 (Man)9 (PP-Dol)1 => (Glc)3 (GlcNAc)2 (Man)9 (PP-Dol)1. Dolichyl D-glucosyl phosphate + G10599 <=> Dolichyl phosphate + G00008 (R06264, EC 2.4.1.256). Catalysed by alpha-1,2-glucosyltransferase: 111351368.

[Further reactions]
* (GlcNAc)3 (Man)5 (Asn)1 => (GlcNAc)3 (Man)3 (Asn)1. G00013 + 2 H2O <=> G00014 + 2 alpha-D-Mannose (R05984, EC 3.2.1.114). Catalysed by alpha-mannosidase II: alpha-Man-IIa (111350250).
* (GlcNAc)3 (Man)3 (Asn)1 => (GlcNAc)4 (Man)3 (Asn)1. UDP-N-acetyl-D-glucosamine + G00014 <=> UDP + G00015 (R05985, EC 2.4.1.143). Catalysed by alpha-1,6-mannosyl-glycoprotein beta-1,2-N-acetylglucosaminyltransferase: 111355981, Mgat2 (111360251), 111362581.
* (GlcNAc)4 (Man)3 (Asn)1 => (GlcNAc)5 (Man)3 (Asn)1. UDP-N-acetyl-D-glucosamine + G00015 <=> UDP + G00020 (R05987, EC 2.4.1.145). Catalysed by alpha-1,3-mannosylglycoprotein beta-1,4-N-acetylglucosaminyltransferase A/B: 111362532.
* (GlcNAc)4 (Man)3 (Asn)1 => Core fucose. GDP-L-fucose + G00015 <=> GDP + Core fucose (R05988, EC 2.4.1.68). Catalysed by glycoprotein 6-alpha-L-fucosyltransferase: FucT6 (111356474).
* (Glc)3 (GlcNAc)2 (Man)9 (PP-Dol)1 + Protein asparagine => Dolichyl diphosphate + (Glc)3 (GlcNAc)2 (Man)9 (Asn)1. Protein asparagine + G00008 <=> Dolichyl diphosphate + G00009 (R05976, EC 2.4.99.18). Catalysed by dolichyl-diphosphooligosaccharide---protein glycosyltransferase: Stt3B (111350704), Stt3A (111357042); dolichyl-diphosphooligosaccharide---protein glycosyltransferase subunit 1 (ribophorin I): 111353004; dolichyl-diphosphooligosaccharide---protein glycosyltransferase subunit 2 (ribophorin II): OstDelta (111353269); dolichyl-diphosphooligosaccharide---protein glycosyltransferase subunit DAD1/OST2: Dad1 (111362914); dolichyl-diphosphooligosaccharide---protein glycosyltransferase subunit DDOST/WBP1: Ost48 (111352000); dolichyl-diphosphooligosaccharide---protein glycosyltransferase subunit MAGT1/TUSC3: Ostgamma (111358404); oligosaccharyltransferase complex subunit OSTC: 111352483; transmembrane protein 258: kud (111356263); dolichyl-diphosphooligosaccharide--protein glycosyltransferase subunit KCP2: 111353607.
* Dolichol => Dolichyl phosphate. CTP + Dolichol <=> CDP + Dolichyl phosphate (R01018, EC 2.7.1.108). Catalysed by dolichol kinase: Dolk (111355130).
* GDP-mannose + Dolichyl phosphate => Dolichyl phosphate D-mannose. GDP-mannose + Dolichyl phosphate <=> GDP + Dolichyl phosphate D-mannose (R01009, EC 2.4.1.83). Catalysed by dolichol-phosphate mannosyltransferase: Dpm1 (111351037); dolichol-phosphate mannosyltransferase subunit 3: 111355062.
* (GlcNAc)2 (Man)5 (Asn)1 => (GlcNAc)3 (Man)5 (Asn)1. UDP-N-acetyl-D-glucosamine + G00012 <=> UDP + G00013 (R05983, EC 2.4.1.101). Catalysed by alpha-1,3-mannosyl-glycoprotein beta-1,2-N-acetylglucosaminyltransferase: gly (111350102).
* Dolichyl diphosphate => Dolichyl phosphate. Dolichyl diphosphate + H2O <=> Dolichyl phosphate + Orthophosphate (R01004, EC 3.6.1.43). Catalysed by dolichyldiphosphatase: LOC111352442 (111352442).
* Polyprenol => Dolichol. Dolichol + NADP+ <=> Polyprenol + NADPH + H+ (R12299, EC 1.3.1.94). Catalysed by 3-oxo-5-alpha-steroid 4-dehydrogenase 3 / polyprenol reductase: 111358405.
* Polyprenol => ditrans,polycis-Polyprenal. Polyprenol + NAD+ <=> ditrans,polycis-Polyprenal + NADH + H+ (R13402, EC 1.1.1.441). Catalysed by polyprenol dehydrogenase [NAD(P)H]: 111355179.
* ditrans,polycis-Polyprenal => Dolichal. Dolichal + NADP+ <=> ditrans,polycis-Polyprenal + NADPH + H+ (R13444, EC 1.3.1.94). Catalysed by 3-oxo-5-alpha-steroid 4-dehydrogenase 3 / polyprenol reductase: 111358405.
* Dolichal => Dolichol. Dolichol + NADP+ <=> Dolichal + NADPH + H+ (R13403, EC 1.1.1.441). Catalysed by polyprenol dehydrogenase [NAD(P)H]: 111355179.

[Interactions and regulation (reference wiring, genes placed by orthology)]
* Key: -> activation, -| inhibition, => induced expression, =| repressed expression, --- binding, -+- dissociation, ..> indirect effect, -/- lost interaction, ... state change.
* alpha-Man-Ib is linked to 111355396 [MAN1A_C] (relation type not given)
* 111355396 [MAN1A_C] is linked to gly (relation type not given)

This pathway is N-Glycan biosynthesis - Spodoptera litura (tobacco cutworm).
KEGG pathway sliu00510
Class: Metabolism > Glycan biosynthesis and metabolism

N-glycans or asparagine-linked glycans are major constituents of glycoproteins in eukaryotes. N-glycans are covalently attached to asparagine with the consensus sequence of Asn-X-Ser/Thr by an N-glycosidic bond, GlcNAc b1- Asn. Biosynthesis of N-glycans begins on the cytoplasmic face of the ER membrane with the transferase reaction of UDP-GlcNAc and the lipid-like precursor P-Dol (dolichol phosphate) to generate GlcNAc a1- PP-Dol. After sequential addition of monosaccharides by ALG glycosyltransferases, the N-glycan precursor is attached by the OST (oligosaccharyltransferase) complex to the polypeptide chain that is being synthesized and translocated through the ER membrane. The protein-bound N-glycan precursor is subsequently trimmed, extended, and modified in the ER and Golgi by a complex series of reactions catalyzed by membrane-bound glycosidases and glycosyltransferases. N-glycans thus synthesized are classified into three types: high-mannose type, complex type, and hybrid type. Defects in N-glycan biosynthesis lead to a variety of human diseases known as congenital disorders of glycosylation.

[Modules complete in this genome]
* N-glycosylation by oligosaccharyltransferase (M00072)
* N-glycan precursor trimming (M00073)
